Organism: Rhizopogon vesiculosus. Proteins placed by automatic annotation (unreviewed entries).

Sub-pathway: AMP from IMP
Step 1 of 2: adenylosuccinate synthase (EC 6.3.4.4). Genes: AZE42_05716 (A0A1J8QFE5)
  IMP + L-aspartate + GTP = N(6)-(1,2-dicarboxyethyl)-AMP + GDP + phosphate + 2 H(+) [RHEA:15753]

Pathway: AMP biosynthesis via de novo pathway (purine metabolism) in Rhizopogon vesiculosus.
